Organism: Methylocaldum marinum. Proteins placed by automatic annotation (unreviewed entries).

Other members. Genes: sS8_0548 (A0A250KLH5)

Pathway: nitrate reduction (assimilation) (nitrogen metabolism) in Methylocaldum marinum.
